EMBL GEMs Pseudooceanicola nanhaiensis DSM 18065: TCA cycle
Organism: Pseudooceanicola nanhaiensis DSM 18065
3 reactions and 7 genes.
The model file names no subsystems; reactions are grouped by the subsystem or pathway that their identifiers have in BiGG, VMH, KEGG or MetaCyc, so a group may be only a fragment of its pathway.

1. Pyruvate carboxylase, EC 6.4.1.1
   ATP + Bicarbonate + Pyruvate → ADP + H+ + Oxaloacetate + Phosphate  (cytosol)
   Genes: Q344_RS0106545 [WP_028285995_1] or Q344_RS0114305 [WP_028287341_1] or WP_036539624.1

2. Pyruvate dehydrogenase (dihydrolipoamide dehydrogenase) reversible, EC 1.8.1.4
   NAD+ + Dihydrolipoamide → H+ + NADH + Lipoamide  (cytosol)
   Genes: lpdA [WP_028286279_1] or Q344_RS0111270 [WP_028286790_1] or lpdA [WP_028287747_1] or Q344_RS0116955 [WP_036539421_1]

3. Oxoglutarate dehydrogenase (lipoamide), EC 1.2.4.2
   2-Oxoglutarate + H+ + Lipoamide ⇌ CO2 + S Succinyldihydrolipoamide  (cytosol)
   Genes: Q344_RS0116655 [WP_028287753_1]